Alanine and Aspartate Metabolism in Dyella jiangningensis SBZ 3 12
Subsystem of EMBL GEMs Dyella jiangningensis SBZ 3 12, a genome-scale metabolic model of Dyella jiangningensis SBZ 3 12. It holds 7 reactions and 12 genes.
The model file names no subsystems; reactions are grouped by the subsystem or pathway that their identifiers have in BiGG, VMH, KEGG or MetaCyc, so a group may be only a fragment of its pathway.

- L-Alanine ⇌ D-Alanine in the cytosol. Alanine racemase (EC 5.1.1.1), encoded by WP_038616058.1.
- D-Alanine + FAD + H2O → FADH2 + Ammonium + Pyruvate in the cytosol. D-Amino acid dehydrogenase (EC 1.4.99.1), encoded by WP_038616010.1 or WP_038620141.1.
- 2-Oxoglutarate + L-Alanine ⇌ L-Glutamate + Pyruvate in the cytosol. L-alanine transaminase (EC 2.6.1.2), encoded by WP_038621536.1 or WP_038621685.1.
- 2-Oxoglutarate + L-Aspartate ⇌ L-Glutamate + Oxaloacetate in the cytosol. Aspartate transaminase (EC 2.6.1.1), encoded by WP_038617305.1 or WP_038619605.1 or WP_038621685.1 or WP_038623197.1.
- L-Asparagine + H2O → L-Aspartate + Ammonium in the periplasm. L-asparaginase (EC 3.5.1.38), encoded by WP_038620531.1.
- L-Asparagine + H2O → L-Aspartate + Ammonium in the cytosol. L-asparaginase (EC 3.5.1.38), encoded by WP_038615622.1 or WP_038620531.1.
- L-Aspartate + ATP + L-Glutamine + H2O → AMP + L-Asparagine + L-Glutamate + H+ + Diphosphate in the cytosol. Asparagine synthase (glutamine-hydrolysing) (EC 6.3.5.4), encoded by WP_038617440.1 or WP_038617801.1.

Genes: WP_038616058.1, WP_038621536.1, WP_038621685.1, WP_038615622.1, WP_038620531.1, WP_038617440.1, WP_038617801.1, WP_038617305.1, WP_038619605.1, WP_038623197.1, WP_038616010.1, WP_038620141.1